# Arginine biosynthesis - Streptomyces pristinaespiralis
KEGG pathway spri00220
Organism: Streptomyces pristinaespiralis (Prokaryotes > Bacteria > Actinomycetota > Streptomyces)
Derived from the reference map by orthology, which does not show that the pathway is active here.
Class: Metabolism > Amino acid metabolism

## Ornithine biosynthesis, glutamate => ornithine (module M00028, complete in this genome)
1. L-Glutamate => N-Acetyl-L-glutamate. Acetyl-CoA + L-Glutamate <=> CoA + N-Acetyl-L-glutamate (R00259, EC 2.3.1.1). Catalysed by amino-acid N-acetyltransferase: SPRI_3396; glutamate N-acetyltransferase / amino-acid N-acetyltransferase: SPRI_5983; N-acetylglutamate synthase: SPRI_2743.
2. N-Acetyl-L-glutamate => N-Acetyl-L-glutamate 5-phosphate. ATP + N-Acetyl-L-glutamate <=> ADP + N-Acetyl-L-glutamate 5-phosphate (R02649, EC 2.7.2.8). Catalysed by acetylglutamate kinase: SPRI_3642, SPRI_5984.
3. N-Acetyl-L-glutamate 5-phosphate => N-Acetyl-L-glutamate 5-semialdehyde. N-Acetyl-L-glutamate 5-semialdehyde + Orthophosphate + NADP+ <=> N-Acetyl-L-glutamate 5-phosphate + NADPH + H+ (R03443, EC 1.2.1.38). Catalysed by N-acetyl-gamma-glutamyl-phosphate reductase: SPRI_5982.
4. N-Acetyl-L-glutamate 5-semialdehyde => N-Acetylornithine. N-Acetylornithine + 2-Oxoglutarate <=> N-Acetyl-L-glutamate 5-semialdehyde + L-Glutamate (R02283, EC 2.6.1.11). Catalysed by acetylornithine/N-succinyldiaminopimelate aminotransferase: SPRI_5985.
5. N-Acetylornithine => L-Ornithine. N-Acetylornithine + H2O <=> Acetate + L-Ornithine (R00669, EC 3.5.1.16). Catalysed by acetylornithine deacetylase: SPRI_3642. Alternatively: N-Acetylornithine + L-Glutamate <=> L-Ornithine + N-Acetyl-L-glutamate (R02282, EC 2.3.1.35). Catalysed by glutamate N-acetyltransferase / amino-acid N-acetyltransferase: SPRI_5983.

## Ornithine-ammonia cycle (module M00978, complete in this genome)
1. Ammonia => L-Glutamine. ATP + L-Glutamate + Ammonia <=> ADP + Orthophosphate + L-Glutamine (R00253, EC 6.3.1.2). Catalysed by glutamine synthetase: SPRI_5270, SPRI_5291, SPRI_5302, SPRI_5942.
2. L-Glutamine => Carbamoyl phosphate. 2 ATP + L-Glutamine + HCO3- + H2O <=> 2 ADP + Orthophosphate + L-Glutamate + Carbamoyl phosphate (R00575, EC 6.3.5.5). Catalysed by carbamoyl-phosphate synthase large subunit: SPRI_6085; carbamoyl-phosphate synthase small subunit: SPRI_6084.
3. Carbamoyl phosphate => L-Citrulline. Carbamoyl phosphate + L-Ornithine <=> Orthophosphate + L-Citrulline (R01398, EC 2.1.3.3). Catalysed by ornithine carbamoyltransferase: SPRI_1841.
4. L-Citrulline => N-(L-Arginino)succinate. ATP + L-Citrulline + L-Aspartate <=> AMP + Diphosphate + N-(L-Arginino)succinate (R01954, EC 6.3.4.5). Catalysed by argininosuccinate synthase: SPRI_5989.
5. N-(L-Arginino)succinate => L-Arginine. N-(L-Arginino)succinate <=> Fumarate + L-Arginine (R01086, EC 4.3.2.1). Catalysed by argininosuccinate lyase: SPRI_5990.
6. L-Arginine => CO2 + Ammonia. L-Arginine + 2 H2O <=> L-Ornithine + CO2 + 2 Ammonia (R13308, EC 3.5.3.27). Catalysed by arginine dihydrolase: SPRI_1308.

## Further reactions
  N-Acetyl-L-citrulline => L-Citrulline. N-Acetyl-L-citrulline + H2O <=> Acetate + L-Citrulline (R09107, EC 3.5.1.16). Catalysed by acetylornithine deacetylase: SPRI_3642.
  LysW-L-glutamyl 5-phosphate => LysW-L-glutamate 5-semialdehyde. LysW-L-glutamyl 5-phosphate + NADPH + H+ <=> LysW-L-glutamate 5-semialdehyde + NADP+ + Orthophosphate (R10931, EC 1.2.1.106). Catalysed by [amino group carrier protein]-6-phospho-L-2-aminoadipate/5-phospho-L-glutamate reductase: SPRI_3643.
  L-Glutamate <=> Ammonia. L-Glutamate + NAD+ + H2O <=> 2-Oxoglutarate + Ammonia + NADH + H+ (R00243, EC 1.4.1.2). Catalysed by glutamate dehydrogenase: SPRI_4557.
  L-Glutamate <=> Ammonia. L-Glutamate + NADP+ + H2O <=> 2-Oxoglutarate + Ammonia + NADPH + H+ (R00248, EC 1.4.1.4). Catalysed by glutamate dehydrogenase (NADP+): SPRI_1893.
  L-Arginine <=> L-Citrulline. L-Arginine + H2O <=> L-Citrulline + Ammonia (R00552, EC 3.5.3.6). Catalysed by arginine deiminase: SPRI_1842.
  L-Glutamine => Ammonia. L-Glutamine + H2O <=> L-Glutamate + Ammonia (R00256, EC 3.5.1.2, 6.3.5.5). Catalysed by glutaminase: SPRI_3286; carbamoyl-phosphate synthase large subunit: SPRI_6085; carbamoyl-phosphate synthase small subunit: SPRI_6084; phosphoribosylformylglycinamidine synthase subunit PurQ / glutaminase: SPRI_3931.
  Urea => Ammonia + HCO3-. Urea + 2 H2O <=> HCO3- + 2 Ammonia (R13420, EC 3.5.1.5). Catalysed by urease subunit alpha: SPRI_2338, SPRI_6302; urease subunit beta: SPRI_6301; urease subunit gamma: SPRI_6300; urease subunit gamma/beta: SPRI_2339.
  2-Oxoglutarate => L-Glutamate. L-Alanine + 2-Oxoglutarate <=> Pyruvate + L-Glutamate (R00258, EC 2.6.1.2). Catalysed by alanine-synthesizing transaminase: SPRI_2901.
  2-Oxoglutarate => L-Glutamate. L-Aspartate + 2-Oxoglutarate <=> Oxaloacetate + L-Glutamate (R00355, EC 2.6.1.1). Catalysed by aspartate aminotransferase: SPRI_3209.

## Other genes on the map
  SPRI_3647: lysine biosynthesis protein LysW [K05826]

## Modules complete in this genome
  Ornithine biosynthesis, glutamate => ornithine (M00028)
  Arginine biosynthesis, ornithine => arginine (M00844)
  Ornithine-ammonia cycle (M00978)
